Dimethylallyl diphosphate biosynthesis in Enterobius vermicularis

Class: Isoprenoid biosynthesis. Proteins placed by automatic annotation (unreviewed entries).

Sub-pathway: dimethylallyl diphosphate from isopentenyl diphosphate
Step 1 of 1: isopentenyl-diphosphate Delta-isomerase (EC 5.3.3.2). Genes: EVEC_LOCUS8440 (A0A0N4VE96)
  isopentenyl diphosphate = dimethylallyl diphosphate [RHEA:23284]
